Nucleotide Metabolism in Sulfitobacter brevis DSM 11443
Subsystem of EMBL GEMs Sulfitobacter brevis DSM 11443, a genome-scale metabolic model of Sulfitobacter brevis DSM 11443. It holds 3 reactions and 3 genes.
The model file names no subsystems; reactions are grouped by the subsystem or pathway that their identifiers have in BiGG, VMH, KEGG or MetaCyc, so a group may be only a fragment of its pathway.

- AMP + Inorganic triphosphate <-> ADP + Diphosphate in the cytosol. Adenylate kinase (Inorganic triphosphate) (EC 2.7.4.3), encoded by WP_093922170.1.
- ATP + Ammonium + UTP -> ADP + CTP + 2 H+ + Phosphate in the cytosol. CTP synthase  NH3 (EC 6.3.4.2), encoded by WP_093923983.1.
- H+ + H2O + 5-Methylcytosine <-> Ammonium + Thymine in the cytosol. 5-Methylcytosine aminohydrolase (EC 3.5.4.1), encoded by WP_093924867.1.

Genes: WP_093922170.1, WP_093923983.1, WP_093924867.1